MapMan bin: Coenzyme metabolism > coenzyme A biosynthesis > pantothenate biosynthesis
Species: Olea europaea
Database: MapMan bin assignment (PLAZA 5.0)
Identifier: 7.4.1
Parent bin: Coenzyme metabolism > coenzyme A biosynthesis
Child terms with annotated genes: Coenzyme metabolism > coenzyme A biosynthesis > pantothenate biosynthesis > ketopantoate hydroxymethyltransferase (1); Coenzyme metabolism > coenzyme A biosynthesis > pantothenate biosynthesis > pantoate:beta-alanine ligase (1)

Coenzyme metabolism > coenzyme A biosynthesis > pantothenate biosynthesis > ketopantoate hydroxymethyltransferase (1):
- Oeu054354.2

Coenzyme metabolism > coenzyme A biosynthesis > pantothenate biosynthesis > pantoate:beta-alanine ligase (1):
Oeu015466.1
